# Lysine degradation - Edaphobacter albus
KEGG pathway edg00310
Organism: Edaphobacter albus (Prokaryotes > Bacteria > Acidobacteriota > Edaphobacter)
Genes are placed on KEGG's reference pathway by orthology. The organism may not use every step.
Class: Metabolism > Amino acid metabolism

Reactions
5-Oxopentanoate <=> Glutarate. 5-Oxopentanoate + NAD+ + H2O <=> Glutarate + NADH + H+ (R02401, EC 1.2.1.20). Catalysed by succinate-semialdehyde dehydrogenase / glutarate-semialdehyde dehydrogenase: H7846_14445.
Acetoacetyl-CoA => Acetyl-CoA. 2 Acetyl-CoA <=> CoA + Acetoacetyl-CoA (R00238, EC 2.3.1.9). Catalysed by acetyl-CoA C-acetyltransferase: H7846_04910.
L-2-Aminoadipate 6-semialdehyde <=> L-2-Aminoadipate (R13037). Catalysed by L-aminoadipate-semialdehyde dehydrogenase: H7846_03430.
Enzyme N6-(dihydrolipoyl)lysine => Enzyme N6-(lipoyl)lysine. Enzyme N6-(dihydrolipoyl)lysine + NAD+ <=> Enzyme N6-(lipoyl)lysine + NADH + H+ (R07618, EC 1.8.1.4). Catalysed by dihydrolipoyl dehydrogenase: lpdA (H7846_01285).
